Purine and Pyrimidine Biosynthesis in Congregibacter litoralis KT71
Subsystem of EMBL GEMs Congregibacter litoralis KT71, a genome-scale metabolic model of Congregibacter litoralis KT71. It holds 20 reactions and 23 genes.
The model file names no subsystems; reactions are grouped by the subsystem or pathway that their identifiers have in BiGG, VMH, KEGG or MetaCyc, so a group may be only a fragment of its pathway.

reaction | equation | compartment | EC | gene rule | PMID
Adenylosuccinate synthase | L-Aspartate + GTP + IMP → N6-(1,2-Dicarboxyethyl)-AMP + GDP + 2 H+ + Phosphate | cytosol | 6.3.4.4 | WP_008292729.1 | -
Adenylsuccinate lyase | N6-(1,2-Dicarboxyethyl)-AMP ⇌ AMP + Fumarate | cytosol | 4.3.2.2 | WP_008295642.1 | -
Adenylosuccinate lyase | (S)-2-[5-Amino-1-(5-phospho-D-ribosyl)imidazole-4-carboxamido]succinate ⇌ 5-Amino-1-(5-Phospho-D-ribosyl)imidazole-4-carboxamide + Fumarate | cytosol | 4.3.2.2 | WP_008295642.1 | -
Phosphoribosylaminoimidazolecarboxamide formyltransferase | 10-Formyltetrahydrofolate + 5-Amino-1-(5-Phospho-D-ribosyl)imidazole-4-carboxamide ⇌ 5-Formamido-1-(5-phospho-D-ribosyl)imidazole-4-carboxamide + 5,6,7,8-Tetrahydrofolate | cytosol | 2.1.2.3 | WP_008292821.1 | -
IMP cyclohydrolase | H2O + IMP ⇌ 5-Formamido-1-(5-phospho-D-ribosyl)imidazole-4-carboxamide | cytosol | 3.5.4.10 | WP_008292821.1 | -
Phosphoribosylglycinamide formyltransferase | 10-Formyltetrahydrofolate + N1-(5-Phospho-D-ribosyl)glycinamide ⇌ N2-Formyl-N1-(5-phospho-D-ribosyl)glycinamide + H+ + 5,6,7,8-Tetrahydrofolate | cytosol | 2.1.2.2 | WP_008296286.1 | -
Phosphoribosylformylglycinamidine synthase | ATP + N2-Formyl-N1-(5-phospho-D-ribosyl)glycinamide + L-Glutamine + H2O → ADP + 2-(Formamido)-N1-(5-phospho-D-ribosyl)acetamidine + L-Glutamate + H+ + Phosphate | cytosol | 6.3.5.3 | WP_008295954.1 | -
Phosphoribosylaminoimidazole synthase | ATP + 2-(Formamido)-N1-(5-phospho-D-ribosyl)acetamidine → ADP + 5-amino-1-(5-phospho-D-ribosyl)imidazole + 2 H+ + Phosphate | cytosol | 6.3.3.1 | WP_008296285.1 | -
Aspartate carbamoyltransferase | L-Aspartate + Carbamoyl phosphate → N-Carbamoyl-L-aspartate + H+ + Phosphate | cytosol | 2.1.3.2 | WP_008296382.1 | -
Dihydroorotase | (S)-Dihydroorotate + H2O ⇌ N-Carbamoyl-L-aspartate + H+ | cytosol | 3.5.2.3 | WP_008294054.1 or WP_008294683.1 or WP_008294949.1 or WP_008296174.1 or WP_008296382.1 | -
CTP synthase (glutamine) | ATP + L-Glutamine + H2O + UTP → ADP + CTP + L-Glutamate + 2 H+ + Phosphate | cytosol | 6.3.4.2 | WP_008294842.1 | -
IMP dehydrogenase | H2O + IMP + NAD+ → H+ + NADH + Xanthosine 5'-phosphate | cytosol | 1.1.1.205 | WP_008294637.1 or WP_008296064.1 or WP_008296118.1 | -
GMP synthase | ATP + Ammonium + Xanthosine 5'-phosphate → AMP + GMP + 2 H+ + Diphosphate | cytosol | 6.3.5.2 | WP_008293276.1 | -
GMP synthase | ATP + L-Glutamine + H2O + Xanthosine 5'-phosphate → AMP + L-Glutamate + GMP + 2 H+ + Diphosphate | cytosol | 6.3.5.2 | WP_008293276.1 or WP_008296063.1 | -
Orotidine-5'-phosphate decarboxylase | H+ + Orotidine 5'-phosphate → CO2 + UMP | cytosol | 4.1.1.23 | WP_008294608.1 | -
Orotate phosphoribosyltransferase | Orotidine 5'-phosphate + Diphosphate ⇌ Orotate + 5-Phospho-alpha-D-ribose 1-diphosphate | cytosol | 2.4.2.10 | WP_008293431.1 | -
Glutamine phosphoribosyldiphosphate amidotransferase | L-Glutamine + H2O + 5-Phospho-alpha-D-ribose 1-diphosphate → L-Glutamate + Diphosphate + 5-Phospho-beta-D-ribosylamine | cytosol | 2.4.2.14 | WP_008295395.1 | -
Phosphoribosylglycinamide synthase | ATP + Glycine + 5-Phospho-beta-D-ribosylamine ⇌ ADP + N1-(5-Phospho-D-ribosyl)glycinamide + H+ + Phosphate | cytosol | 6.3.4.13 | WP_008292822.1 | -
GAR transformylase-T | ATP + Formate + N1-(5-Phospho-D-ribosyl)glycinamide → ADP + N2-Formyl-N1-(5-phospho-D-ribosyl)glycinamide + H+ + Phosphate | cytosol | 2.1.2.- | WP_008293787.1 | -
Phosphoribosylaminoimidazolesuccinocarboxamide synthase | 5-amino-1-(5-phospho-D-ribosyl)imidazole-4-carboxylate + L-Aspartate + ATP → (S)-2-[5-Amino-1-(5-phospho-D-ribosyl)imidazole-4-carboxamido]succinate + ADP + H+ + Phosphate | cytosol | 6.3.2.6 | WP_008295800.1 | -

Genes: WP_008295642.1, WP_008292729.1, WP_008292821.1, WP_008296382.1, WP_008294842.1, WP_008294054.1, WP_008294683.1, WP_008294949.1, WP_008296174.1, WP_008296286.1, WP_008293787.1, WP_008295395.1, WP_008293276.1, WP_008296063.1, WP_008294637.1, WP_008296064.1, WP_008296118.1, WP_008294608.1, WP_008293431.1, WP_008292822.1, WP_008296285.1, WP_008295800.1, WP_008295954.1